L-homocysteine biosynthesis in Nesterenkonia sandarakina

Class: Amino-acid biosynthesis. Proteins placed by automatic annotation (unreviewed entries).

Sub-pathway: L-homocysteine from S-adenosyl-L-homocysteine
Step 1 of 1: adenosylhomocysteinase (EC 3.13.2.1). Genes: ahcY (AVL63_07880, A0A0W8IK23)
  S-adenosyl-L-homocysteine + H2O = L-homocysteine + adenosine [RHEA:21708]
